Propanoyl-CoA degradation in Aurantimonas aggregata

Class: Metabolic intermediate metabolism. Proteins placed by automatic annotation (unreviewed entries).

Sub-pathway: succinyl-CoA from propanoyl-CoA
Step 1 of 3: propionyl-CoA carboxylase (EC 6.4.1.3). Genes: GTW51_14965 (A0A6L9MJK3)
  propanoyl-CoA + hydrogencarbonate + ATP = (S)-methylmalonyl-CoA + ADP + phosphate + H(+) [RHEA:23720]
